Organism: Achromobacter insuavis. Proteins placed by automatic annotation (unreviewed entries).

Sub-pathway: CDP-diacylglycerol from sn-glycerol 3-phosphate
Step 3 of 3: phosphatidate cytidylyltransferase (EC 2.7.7.41). Genes: LMG26845_03051 (A0A6J5AFB9)
  a 1,2-diacyl-sn-glycero-3-phosphate + CTP + H(+) = a CDP-1,2-diacyl-sn-glycerol + diphosphate [RHEA:16229]

Pathway: CDP-diacylglycerol biosynthesis (phospholipid metabolism) in Achromobacter insuavis.
